Transport, Outer Membrane Porin in Pseudomonas pachastrellae JCM 12285
Subsystem of EMBL GEMs Pseudomonas pachastrellae JCM 12285, a genome-scale metabolic model of Pseudomonas pachastrellae JCM 12285. It holds 148 reactions and 6 genes.
The model file names no subsystems; reactions are grouped by the subsystem or pathway that their identifiers have in BiGG, VMH, KEGG or MetaCyc, so a group may be only a fragment of its pathway.

- 3,4-Dihydroxyphenylacetaldehyde [extracellular space] <-> 3,4-Dihydroxyphenylacetaldehyde [periplasm]. Dihydroxyphenylacetaldehyde transport via diffusion (extracellular to periplasm), encoded by BM116_RS06830.
- 3-Hydroxypropanoate [extracellular space] <-> 3-Hydroxypropanoate [periplasm]. 3-hydroxypropionate transport via diffusion (extracellular to periplasm), encoded by BM116_RS06830.
- L-alanine-D-glutamate-meso-2,6-diaminoheptanedioate [extracellular space] <-> L-alanine-D-glutamate-meso-2,6-diaminoheptanedioate [periplasm]. LalaDgluMdap (tripeptide) transport via diffusion (extracellular to periplasm), encoded by BM116_RS06830.
- L-alanine-D-glutamate-meso-2,6-diaminoheptanedioate-D-alanine [extracellular space] <-> L-alanine-D-glutamate-meso-2,6-diaminoheptanedioate-D-alanine [periplasm]. LalaDgluMdapDala (pentapeptide) transport via diffusion (extracellular to periplasm), encoded by BM116_RS06830.
- 5-Dehydro-D-gluconate [extracellular space] <-> 5-Dehydro-D-gluconate [periplasm]. 5-Dehydro-D-gluconate transport via diffusion (extracellular to periplasm), encoded by BM116_RS06830.
- 4-Aminobutanoate [extracellular space] <-> 4-Aminobutanoate [periplasm]. 4-aminobutyrate transport via diffusion (extracellular to periplasm), encoded by BM116_RS06830.
- Acetoacetate [extracellular space] <-> Acetoacetate [periplasm]. Acetoacetate transport via diffusion (extracellular to periplasm), encoded by BM116_RS06830.
- Acetaldehyde [extracellular space] <-> Acetaldehyde [periplasm]. Acetaldehyde transport via diffusion (extracellular to periplasm), encoded by BM116_RS06830.
- Cis-Aconitate [extracellular space] <-> Cis-Aconitate [periplasm]. Cisaconitat transport via diffusion extracellular to periplasm, encoded by BM116_RS09850.
- O-Acetyl-L-serine [extracellular space] <-> O-Acetyl-L-serine [periplasm]. O-Acetyl-L-serine transport via diffusion (extracellular to periplasm), encoded by BM116_RS06830.
- Acetate [extracellular space] <-> Acetate [periplasm]. Acetate transport via diffusion (extracellular to periplasm), encoded by BM116_RS04620 or BM116_RS07260 or BM116_RS06830.
- Adenine [extracellular space] <-> Adenine [periplasm]. Adenine transport via diffusion (extracellular to periplasm), encoded by BM116_RS06830.
- Agmatine [extracellular space] <-> Agmatine [periplasm]. Agmatine transport via diffusion (extracellular to periplasm), encoded by BM116_RS06830.
- D-Alanyl-D-alanine [extracellular space] <-> D-Alanyl-D-alanine [periplasm]. D-alanyl-D-alanine (DalaDala) transport via diffusion (extracellular to periplasm), encoded by BM116_RS06830.
- L-Alanine [extracellular space] <-> L-Alanine [periplasm]. L-alanine transport via diffusion (extracellular to periplasm), encoded by BM116_RS06830.
- N-Acetyl-D-glucosamine(anhydrous)N-Acetylmuramic acid [extracellular space] <-> N-Acetyl-D-glucosamine(anhydrous)N-Acetylmuramic acid [periplasm]. GlcNAc-anhMurNAc transport via diffusion (extracellular to periplasm), encoded by BM116_RS06830.
- L-Arabinose [extracellular space] <-> L-Arabinose [periplasm]. L-arabinose transport via diffusion (extracellular to periplasm), encoded by BM116_RS06830.
- L-Arginine [extracellular space] <-> L-Arginine [periplasm]. L-arginine transport via diffusion (extracellular to periplasm), encoded by BM116_RS01355 or BM116_RS06830.
- L-Asparagine [extracellular space] <-> L-Asparagine [periplasm]. L-asparagine transport via diffusion (extracellular to periplasm), encoded by BM116_RS06830.
- Arsenite [extracellular space] <-> Arsenite [periplasm]. Arsenite transport via diffusion (extracellular to periplasm), encoded by BM116_RS06830.
- L-Aspartate [extracellular space] <-> L-Aspartate [periplasm]. L-aspartate transport via diffusion (extracellular to periplasm), encoded by BM116_RS06830.
- Beta-Alanine [extracellular space] <-> Beta-Alanine [periplasm]. Beta-alanine transport via diffusion (extracellular to periplasm), encoded by BM116_RS06830.
- Butyrate (n-C4:0) [extracellular space] <-> Butyrate (n-C4:0) [periplasm]. Butyrate transport via diffusion (extracellular to periplasm), encoded by BM116_RS04620 or BM116_RS07260 or BM116_RS06830.
- Calcium [extracellular space] <-> Calcium [periplasm]. Calcium (Ca+2) transport via diffusion (extracellular to periplasm) (EC 3.6.3.8), encoded by BM116_RS04620 or BM116_RS07260 or BM116_RS06830.
- Cadmium [extracellular space] <-> Cadmium [periplasm]. Cadmium (Cd+2) transport via diffusion (extracellular to periplasm), encoded by BM116_RS04620 or BM116_RS07260 or BM116_RS06830.
- Cys-Gly [extracellular space] <-> Cys-Gly [periplasm]. L-Cysteinylglycine transport via diffusion (extracellular to periplasm), encoded by BM116_RS06830.
- Choline [extracellular space] <-> Choline [periplasm]. Choline transport via diffusion (extracellular to periplasm), encoded by BM116_RS06830.
- N,N'-diacetylchitobiose [extracellular space] <-> N,N'-diacetylchitobiose [periplasm]. Chitobiose transport via diffusion (extracellular to periplasm), encoded by BM116_RS06830.
- Citrate [extracellular space] <-> Citrate [periplasm]. Citrate transport via diffusion (extracellular to periplasm), encoded by BM116_RS09850 or BM116_RS06830.
- Chloride [extracellular space] <-> Chloride [periplasm]. Chloride (Cl-1) transport via diffusion (extracellular to periplasm), encoded by BM116_RS04620 or BM116_RS07260 or BM116_RS06830.
- Chloramphenicol [extracellular space] <-> Chloramphenicol [periplasm]. Chloramphenicol transport via diffusion (extracellular to periplasm), encoded by BM116_RS06830.
- CO2 [extracellular space] <-> CO2 [periplasm]. CO2 transport via diffusion (extracellular to periplasm), encoded by BM116_RS04620 or BM116_RS07260 or BM116_RS06830.
- Co2+ [extracellular space] <-> Co2+ [periplasm]. Cobalt (Co+2) transport via diffusion (extracellular to periplasm), encoded by BM116_RS04620 or BM116_RS07260 or BM116_RS06830.
- Cytosine [extracellular space] <-> Cytosine [periplasm]. Cytosine transport via diffusion (extracellular to periplasm), encoded by BM116_RS06830.
- Cu2+ [extracellular space] <-> Cu2+ [periplasm]. Copper (Cu+2) transport via diffusion (extracellular to periplasm), encoded by BM116_RS04620 or BM116_RS07260 or BM116_RS06830.
- Cu+ [extracellular space] <-> Cu+ [periplasm]. Copper (Cu+1) transport via diffusion (extracellular to periplasm), encoded by BM116_RS04620 or BM116_RS07260 or BM116_RS06830.
- L-Cysteine [extracellular space] <-> L-Cysteine [periplasm]. L-cysteine transport via diffusion (extracellular to periplasm), encoded by BM116_RS06830.
- Cytidine [extracellular space] <-> Cytidine [periplasm]. Cytidine transport via diffusion (extracellular to periplasm), encoded by BM116_RS06830.
- D-Alanine [extracellular space] <-> D-Alanine [periplasm]. D-Alanine transport via diffusion (extracellular to periplasm), encoded by BM116_RS06830.
- 1,5-Diaminopentane [extracellular space] <-> 1,5-Diaminopentane [periplasm]. 1,5-Diaminopentane transport via diffusion (extracellular to periplasm), encoded by BM116_RS06830.
- D Arabinose [extracellular space] <-> D Arabinose [periplasm]. D-arabinose transport via diffusion (extracellular to periplasm), encoded by BM116_RS06830.
- Decanoate (n-C10:0) [extracellular space] <-> Decanoate (n-C10:0) [periplasm]. Decanoate transport via diffusion (extracellular to periplasm), encoded by BM116_RS06830.
- Dimethyl sulfoxide [extracellular space] <-> Dimethyl sulfoxide [periplasm]. Dimethyl sulfoxide transport via diffusion (extracellular to periplasm), encoded by BM116_RS06830.
- Dimethyl sulfide [extracellular space] <-> Dimethyl sulfide [periplasm]. Dimethyl sulfide transport via diffusion (extracellular to periplasm), encoded by BM116_RS06830.
- Dopamine [extracellular space] <-> Dopamine [periplasm]. Dopamine transport via diffusion (extracellular to periplasm), encoded by BM116_RS06830.
- Doxorubicin [extracellular space] <-> Doxorubicin [periplasm]. Doxorubicin transport via diffusion (extracellular to periplasm), encoded by BM116_RS06830.
- Ethanol [extracellular space] <-> Ethanol [periplasm]. Ethanol transport via diffusion (extracellular to periplasm), encoded by BM116_RS04620 or BM116_RS07260 or BM116_RS06830.
- Formaldehyde [extracellular space] <-> Formaldehyde [periplasm]. Formaldehyde transport via diffusion (extracellular to periplasm), encoded by BM116_RS06830.
- Fe2+ [extracellular space] <-> Fe2+ [periplasm]. Iron (II) transport via diffusion (extracellular to periplasm), encoded by BM116_RS04620 or BM116_RS07260 or BM116_RS06830.
- Fe3+ [extracellular space] <-> Fe3+ [periplasm]. Iron (III) transport via diffusion (extracellular to periplasm), encoded by BM116_RS04620 or BM116_RS07260 or BM116_RS06830.
- Formamide [extracellular space] <-> Formamide [periplasm]. Formamide transport via diffusion extracellular to periplasm, no gene assigned.
- Formate [extracellular space] <-> Formate [periplasm]. Formate transport via diffusion (extracellular to periplasm), encoded by BM116_RS04620 or BM116_RS07260 or BM116_RS06830.
- Fumarate [extracellular space] <-> Fumarate [periplasm]. Fumarate transport via diffusion (extracellular to periplasm), encoded by BM116_RS06830.
- Fusidic acid [extracellular space] <-> Fusidic acid [periplasm]. Fusidic acid transport via diffusion (extracellular to periplasm), encoded by BM116_RS06830.
- Sn-Glycero-3-phosphocholine [extracellular space] <-> Sn-Glycero-3-phosphocholine [periplasm]. Glycero-3-phosphocholine transport via diffusion (extracellular to periplasm), encoded by BM116_RS06830.
- Sn-Glycero-3-phosphoethanolamine [extracellular space] <-> Sn-Glycero-3-phosphoethanolamine [periplasm]. Glycero-3-phosphoethanolamine transport via diffusion (extracellular to periplasm), encoded by BM116_RS06830.
- Glycerophosphoglycerol [extracellular space] <-> Glycerophosphoglycerol [periplasm]. Glycerophoglycerol transport via diffusion (extracellular to periplasm), encoded by BM116_RS06830.
- Sn-Glycero-3-phospho-1-inositol [extracellular space] <-> Sn-Glycero-3-phospho-1-inositol [periplasm]. Glycero-3-phospho-1-inositol transport via diffusion (extracellular to periplasm), encoded by BM116_RS06830.
- Glycerophosphoserine [extracellular space] <-> Glycerophosphoserine [periplasm]. Glycerophosphserine transport via diffusion (extracellular to periplasm), encoded by BM116_RS06830.
- Beta D-Galactose [extracellular space] <-> Beta D-Galactose [periplasm]. Beta D-galactose transport via diffusion (extracellular to periplasm), encoded by BM116_RS06830.
- D-Galactose [extracellular space] <-> D-Galactose [periplasm]. D-galactose transport via diffusion (extracellular to periplasm), encoded by BM116_RS06830.
- D-Galacturonate [extracellular space] <-> D-Galacturonate [periplasm]. D-galacturonate transport via diffusion (extracellular to periplasm), encoded by BM116_RS04620 or BM116_RS07260 or BM116_RS06830.
- D-Gluconate [extracellular space] <-> D-Gluconate [periplasm]. D-gluconate transport via diffusion (extracellular to periplasm), encoded by BM116_RS06830.
- D-Glucose [extracellular space] <-> D-Glucose [periplasm]. Glucose transport via diffusion (extracellular to periplasm), encoded by BM116_RS06830.
- D-Glucuronate [extracellular space] <-> D-Glucuronate [periplasm]. D-glucuronat transport via diffusion (extracellular to periplasm), encoded by BM116_RS04620 or BM116_RS07260 or BM116_RS06830.
- L-Glutamine [extracellular space] <-> L-Glutamine [periplasm]. L-glutamine transport via diffusion (extracellular to periplasm), encoded by BM116_RS06830.
- L-Glutamate [extracellular space] <-> L-Glutamate [periplasm]. L-glutamate transport via diffusion (extracellular to periplasm), encoded by BM116_RS06830.
- Glycine betaine [extracellular space] <-> Glycine betaine [periplasm]. Glycine betaine transport via diffusion (extracellular to periplasm), encoded by BM116_RS06830.
- Glycerol 2-phosphate [extracellular space] <-> Glycerol 2-phosphate [periplasm]. Glycerol-2-phosphate transport via diffusion (extracellular to periplasm), encoded by BM116_RS06830.
- Glycerol 3-phosphate [extracellular space] <-> Glycerol 3-phosphate [periplasm]. Glycerol-3-phosphate transport via diffusion (extracellular to periplasm), encoded by BM116_RS06830.
- Glycolate [extracellular space] <-> Glycolate [periplasm]. Glycolate transport via diffusion (extracellular to periplasm), encoded by BM116_RS06830.
- Glycerol [extracellular space] <-> Glycerol [periplasm]. Glycerol transport via diffusion (extracellular to periplasm), encoded by BM116_RS04620 or BM116_RS07260 or BM116_RS06830.
- Glycine [extracellular space] <-> Glycine [periplasm]. Glycine transport via diffusion (extracellular to periplasm), encoded by BM116_RS06830.
- Reduced glutathione [extracellular space] <-> Reduced glutathione [periplasm]. Glutathione transport via diffusion (extracellular to periplasm), encoded by BM116_RS06830.
- Hydrogen peroxide [extracellular space] <-> Hydrogen peroxide [periplasm]. Hydrogen peroxide transport via diffusion (external), encoded by BM116_RS06830.
- H2O [extracellular space] <-> H2O [periplasm]. H2O transport via diffusion (extracellular to periplasm), encoded by BM116_RS04620 or BM116_RS07260 or BM116_RS06830 (can also be spontaneous).
- Hydrogen sulfide [extracellular space] <-> Hydrogen sulfide [periplasm]. H2s transport via diffusion (extracellular to periplasm), encoded by BM116_RS06830.
- H2 [extracellular space] <-> H2 [periplasm]. Hydrogen transport via diffusion (extracellular to periplasm), encoded by BM116_RS04620 or BM116_RS07260 or BM116_RS06830.
- 3-hydroxycinnamic acid [extracellular space] <-> 3-hydroxycinnamic acid [periplasm]. 3-hydroxycinnamic acid transport via diffusion (extracellular to periplasm), encoded by BM116_RS06830.
- Hg2+ [extracellular space] <-> Hg2+ [periplasm]. Mercury (Hg+2) transport via diffusion (extracellular to periplasm), encoded by BM116_RS06830.
- L-Histidine [extracellular space] <-> L-Histidine [periplasm]. L-histidine transport via diffusion (extracellular to periplasm), encoded by BM116_RS06830.
- L-Homoserine [extracellular space] <-> L-Homoserine [periplasm]. L-homoserine transport via diffusion (extracellular to periplasm), encoded by BM116_RS06830.
- 3-(3-hydroxy-phenyl)propionate [extracellular space] <-> 3-(3-hydroxy-phenyl)propionate [periplasm]. 3-(3-hydroxyphenyl)propionate transport via diffusion (extracellular to periplasm), encoded by BM116_RS06830.
- H+ [extracellular space] <-> H+ [periplasm]. Proton transport via diffusion (extracellular to periplasm), encoded by BM116_RS04620 or BM116_RS07260 or BM116_RS06830.
- Hexanoate (n-C6:0) [extracellular space] <-> Hexanoate (n-C6:0) [periplasm]. Hexanoate transport via diffusion (extracellular to periplasm), encoded by BM116_RS06830.
- Hypoxanthine [extracellular space] <-> Hypoxanthine [periplasm]. Hypoxanthine transport via diffusion (extracellular to periplasm), encoded by BM116_RS04620 or BM116_RS07260 or BM116_RS06830.
- Isocitrate [extracellular space] <-> Isocitrate [periplasm]. Citrate transport via diffusion extracellular to periplasm, encoded by BM116_RS09850.
- L-Isoleucine [extracellular space] <-> L-Isoleucine [periplasm]. L-isoleucine transport via diffusion (extracellular to periplasm), encoded by BM116_RS04620 or BM116_RS07260 or BM116_RS06830.
- Indole [extracellular space] <-> Indole [periplasm]. Indole transport via diffusion (extracellular to periplasm), encoded by BM116_RS06830.
- Myo-Inositol [extracellular space] <-> Myo-Inositol [periplasm]. Inositol transport via diffusion (extracellular to periplasm), encoded by BM116_RS06830.
- Potassium [extracellular space] <-> Potassium [periplasm]. Potassium transport via diffusion (extracellular to periplasm), encoded by BM116_RS04620 or BM116_RS07260 or BM116_RS06830.
- Lactose [extracellular space] <-> Lactose [periplasm]. Lactose transport via diffusion (extracellular to periplasm), encoded by BM116_RS06830.
- L-Leucine [extracellular space] <-> L-Leucine [periplasm]. L-leucine transport via diffusion (extracellular to periplasm), encoded by BM116_RS04620 or BM116_RS07260 or BM116_RS06830.
- L-Lactate [extracellular space] <-> L-Lactate [periplasm]. L-lactate transport via diffusion (extracellular to periplasm), encoded by BM116_RS06830.
- L-Lysine [extracellular space] <-> L-Lysine [periplasm]. L-lysine transport via diffusion (extracellular to periplasm), encoded by BM116_RS04620 or BM116_RS07260 or BM116_RS01355 or BM116_RS06830.
- D-Malate [extracellular space] <-> D-Malate [periplasm]. D-Malate transport via diffusion (extracellular to periplasm), encoded by BM116_RS06830.
- L-Malate [extracellular space] <-> L-Malate [periplasm]. Malate transport via diffusion (extracellular to periplasm), encoded by BM116_RS06830.
- Melibiose [extracellular space] <-> Melibiose [periplasm]. Melibiose transport via diffusion (extracellular to periplasm), encoded by BM116_RS06830.
- Methanol [extracellular space] <-> Methanol [periplasm]. Methanol transport via diffusion (extracellular to periplasm), encoded by BM116_RS04620 or BM116_RS07260 or BM116_RS06830.
- L-Methionine [extracellular space] <-> L-Methionine [periplasm]. L-methionine transport via diffusion (extracellular to periplasm), encoded by BM116_RS06830.
- Magnesium [extracellular space] <-> Magnesium [periplasm]. Magnesium (Mg+2) transport via diffusion (extracellular to periplasm), encoded by BM116_RS04620 or BM116_RS07260 or BM116_RS06830.
- Minocycline [extracellular space] <-> Minocycline [periplasm]. Minocycline transport via diffusion (extracellular to periplasm), encoded by BM116_RS06830.
- Mn2+ [extracellular space] <-> Mn2+ [periplasm]. Manganese (Mn+2) transport via diffusion (extracellular to periplasm), encoded by BM116_RS04620 or BM116_RS07260 or BM116_RS06830.
- Molybdate [extracellular space] <-> Molybdate [periplasm]. Molybdate transport via diffusion (extracellular to periplasm), encoded by BM116_RS04620 or BM116_RS07260 or BM116_RS06830.
- Nitrous oxide [extracellular space] <-> Nitrous oxide [periplasm]. Nitrious oxide transport via diffusion (extracellular to periplasm), encoded by BM116_RS06830.
- Nicotinate [extracellular space] <-> Nicotinate [periplasm]. Nicotinic acid transport via diffusion (extracellular to periplasm), encoded by BM116_RS06830.
- Sodium [extracellular space] <-> Sodium [periplasm]. Sodium transport via diffusion (extracellular to periplasm), encoded by BM116_RS04620 or BM116_RS07260 or BM116_RS06830.
- Ammonium [extracellular space] <-> Ammonium [periplasm]. Ammonia transport via diffusion (extracellular to periplasm), encoded by BM116_RS04620 or BM116_RS07260 or BM116_RS06830 (can also be spontaneous).
- Nickel [extracellular space] <-> Nickel [periplasm]. Nickel transport via diffusion (extracellular to periplasm), encoded by BM116_RS04620 or BM116_RS07260 or BM116_RS06830.
- NMN [extracellular space] <-> NMN [periplasm]. NMN transport via diffusion (extracellular to periplasm), encoded by BM116_RS06830.
- Nitrite [extracellular space] <-> Nitrite [periplasm]. Nitrite transport via diffusion (extracellular to periplasm), encoded by BM116_RS04620 or BM116_RS07260 or BM116_RS06830.
- Nitrate [extracellular space] <-> Nitrate [periplasm]. Nitrate transport via diffusion (extracellular to periplasm), encoded by BM116_RS04620 or BM116_RS07260 or BM116_RS06830.
- Nitric oxide [extracellular space] <-> Nitric oxide [periplasm]. Nitric oxide transport via diffusion (extracellular to periplasm), encoded by BM116_RS06830.
- O2 [extracellular space] <-> O2 [periplasm]. Oxygen transport via diffusion (extracellular to periplasm), encoded by BM116_RS06830.
- Octanoate (n-C8:0) [extracellular space] <-> Octanoate (n-C8:0) [periplasm]. Octanoate transport via diffusion (extracellular to periplasm), encoded by BM116_RS06830.
- Ornithine [extracellular space] <-> Ornithine [periplasm]. Ornithine transport via diffusion (extracellular to periplasm), encoded by BM116_RS06830.
- Phenylacetaldehyde [extracellular space] <-> Phenylacetaldehyde [periplasm]. Phenethylacetaldehyde transport via diffusion (extracellular to periplasm), encoded by BM116_RS06830.
- Phosphate [extracellular space] <-> Phosphate [periplasm]. Phosphate transport via diffusion (extracellular to periplasm), encoded by BM116_RS04620 or BM116_RS07260 or BM116_RS06830.
- (R)-Pantothenate [extracellular space] <-> (R)-Pantothenate [periplasm]. Pantothenate transport via diffusion (extracellular to periplasm), encoded by BM116_RS06830.
- Propionate (n-C3:0) [extracellular space] <-> Propionate (n-C3:0) [periplasm]. Propionate transport via diffusion, encoded by BM116_RS04620 or BM116_RS07260 or BM116_RS06830.
- L-Prolinylglycine [extracellular space] <-> L-Prolinylglycine [periplasm]. L-Prolinylglycine transport via diffusion (extracellular to periplasm), encoded by BM116_RS06830.
- L-Proline [extracellular space] <-> L-Proline [periplasm]. L-proline transport via diffusion (extracellular to periplasm), encoded by BM116_RS06830.
- Putrescine [extracellular space] <-> Putrescine [periplasm]. Putrescine transport via diffusion (extracellular to periplasm), encoded by BM116_RS06830.
- Pyruvate [extracellular space] <-> Pyruvate [periplasm]. Pyruvate transport via diffusion (extracellular to periplasm), encoded by BM116_RS04620 or BM116_RS07260 or BM116_RS06830.
- Quinate [extracellular space] <-> Quinate [periplasm]. Quinate transport via diffusion (extracellular to periplasm), encoded by BM116_RS06830.
- D-Ribose [extracellular space] <-> D-Ribose [periplasm]. Ribose transport via diffusion (extracellular to periplasm), encoded by BM116_RS06830.
- L-Serine [extracellular space] <-> L-Serine [periplasm]. L-serine transport via diffusion (extracellular to periplasm), encoded by BM116_RS06830.
- Sulfite [extracellular space] <-> Sulfite [periplasm]. Sulfite transport via diffusion (extracellular to periplasm), encoded by BM116_RS04620 or BM116_RS07260 or BM116_RS06830.
- Sulfate [extracellular space] <-> Sulfate [periplasm]. Sulfate transport via diffusion (extracellular to periplasm), encoded by BM116_RS04620 or BM116_RS07260 or BM116_RS06830.
- Succinate [extracellular space] <-> Succinate [periplasm]. Succinate transport via diffusion (extracellular to periplasm), encoded by BM116_RS06830.
- Sucrose [extracellular space] <-> Sucrose [periplasm]. Sucrose transport transport via diffusion (extracellular to periplasm), encoded by BM116_RS06830.
- D-tartrate [extracellular space] <-> D-tartrate [periplasm]. D-tartrate transport via diffusion (extracellular to periplasm), encoded by BM116_RS06830.
- L-tartrate [extracellular space] <-> L-tartrate [periplasm]. Tartrate transport via diffusion (extracellular to periplasm), encoded by BM116_RS06830.
- Taurine [extracellular space] <-> Taurine [periplasm]. Taurine transport via diffusion (extracellular to periplasm), encoded by BM116_RS04620 or BM116_RS07260 or WP_083727934.1 or BM116_RS06830.
- Thymidine [extracellular space] <-> Thymidine [periplasm]. Thymidine transport via diffusion (extracellular to periplasm), encoded by BM116_RS06830.
- Thiamin [extracellular space] <-> Thiamin [periplasm]. Thiamine transport via diffusion (extracellular to periplasm), encoded by BM116_RS06830.
- L-Threonine [extracellular space] <-> L-Threonine [periplasm]. L-threonine transport via diffusion (extracellular to periplasm), encoded by BM116_RS06830.
- Trimethylamine N-oxide [extracellular space] <-> Trimethylamine N-oxide [periplasm]. Trimethylamine N-oxide transport via diffusion (extracellular to periplasm), encoded by BM116_RS06830.
- Trimethylamine [extracellular space] <-> Trimethylamine [periplasm]. Trimethylamine transport via diffusion (extracellular to periplasm), encoded by BM116_RS06830.
- Trehalose [extracellular space] <-> Trehalose [periplasm]. Trehalose transport via diffusion (extracellular to periplasm), encoded by BM116_RS06830.
- Thiosulfate [extracellular space] <-> Thiosulfate [periplasm]. Thiosulfate transport via diffusion (extracellular to periplasm), encoded by BM116_RS04620 or BM116_RS07260 or BM116_RS06830.
- Tetracycline [extracellular space] <-> Tetracycline [periplasm]. Tetracycline transport via diffusion (extracellular to periplasm), encoded by BM116_RS06830.
- L-Tyrosine [extracellular space] <-> L-Tyrosine [periplasm]. L-tyrosine transport via diffusion (extracellular to periplasm), encoded by BM116_RS06830.
- Urea [extracellular space] <-> Urea [periplasm]. Urea transport via diffusion (extracellular to periplasm), encoded by BM116_RS06830.
- L-Valine [extracellular space] <-> L-Valine [periplasm]. L-valine transport via diffusion (extracellular to periplasm), encoded by BM116_RS04620 or BM116_RS07260 or BM116_RS06830.
- Xanthine [extracellular space] <-> Xanthine [periplasm]. Xanthine transport via diffusion (extracellular to periplasm), encoded by BM116_RS06830.
- Xanthosine [extracellular space] <-> Xanthosine [periplasm]. Xanthosine transport via diffusion (extracellular to periplasm), encoded by BM116_RS06830.
- Zinc [extracellular space] <-> Zinc [periplasm]. Zinc (Zn+2) transport via diffusion (extracellular to periplasm), encoded by BM116_RS04620 or BM116_RS07260 or BM116_RS06830.